Fatty acid degradation - Plantibacter sp. PA-3-X8
KEGG pathway plap00071
Organism: Plantibacter sp. PA-3-X8 (Prokaryotes > Bacteria > Actinomycetota > Plantibacter)
Derived from the reference map by orthology, which does not show that the pathway is active here.
Only part of this genome's gene assignments is listed here.
Class: Metabolism > Lipid metabolism

## beta-Oxidation (module M00087, partly present)
Step 1: Palmitoyl-CoA => trans-Hexadec-2-enoyl-CoA. Palmitoyl-CoA + FAD <=> trans-Hexadec-2-enoyl-CoA + FADH2 (R01279, EC 1.3.3.6). Catalysed by acyl-CoA oxidase: EAO79_08460.
Step 2: trans-Hexadec-2-enoyl-CoA <=> (S)-3-Hydroxyhexadecanoyl-CoA. Reaction R04738.
Step 3: (S)-3-Hydroxyhexadecanoyl-CoA <=> 3-Oxopalmitoyl-CoA. Reaction R04737.
Step 4: 3-Oxopalmitoyl-CoA <=> Tetradecanoyl-CoA + Acetyl-CoA. Tetradecanoyl-CoA + Acetyl-CoA <=> CoA + 3-Oxopalmitoyl-CoA (R03991, EC 2.3.1.16). Catalysed by acetyl-CoA acyltransferase: EAO79_02330, EAO79_13575.
Step 5: Tetradecanoyl-CoA => trans-Tetradec-2-enoyl-CoA. Tetradecanoyl-CoA + FAD <=> trans-Tetradec-2-enoyl-CoA + FADH2 (R03990, EC 1.3.3.6). Catalysed by acyl-CoA oxidase: EAO79_08460.
Step 6: trans-Tetradec-2-enoyl-CoA <=> (S)-3-Hydroxytetradecanoyl-CoA. Reaction R04740.
Step 7: (S)-3-Hydroxytetradecanoyl-CoA <=> 3-Oxotetradecanoyl-CoA. Reaction R04739.
Step 8: 3-Oxotetradecanoyl-CoA <=> Lauroyl-CoA + Acetyl-CoA. Lauroyl-CoA + Acetyl-CoA <=> CoA + 3-Oxotetradecanoyl-CoA (R03858, EC 2.3.1.16). Catalysed by acetyl-CoA acyltransferase: EAO79_02330, EAO79_13575.
Step 9: Lauroyl-CoA => 2-trans-Dodecenoyl-CoA. Lauroyl-CoA + FAD <=> 2-trans-Dodecenoyl-CoA + FADH2 (R03857, EC 1.3.3.6). Catalysed by acyl-CoA oxidase: EAO79_08460.
Step 10: 2-trans-Dodecenoyl-CoA <=> (S)-3-Hydroxydodecanoyl-CoA. Reaction R04170.
Step 11: (S)-3-Hydroxydodecanoyl-CoA <=> 3-Oxododecanoyl-CoA. Reaction R04741.
Step 12: 3-Oxododecanoyl-CoA <=> Decanoyl-CoA + Acetyl-CoA. Decanoyl-CoA + Acetyl-CoA <=> CoA + 3-Oxododecanoyl-CoA (R04742, EC 2.3.1.16). Catalysed by acetyl-CoA acyltransferase: EAO79_02330, EAO79_13575.
Step 13: Decanoyl-CoA => trans-Dec-2-enoyl-CoA. Decanoyl-CoA + FAD <=> trans-Dec-2-enoyl-CoA + FADH2 (R04754, EC 1.3.3.6). Catalysed by acyl-CoA oxidase: EAO79_08460.
Step 14: trans-Dec-2-enoyl-CoA <=> (S)-Hydroxydecanoyl-CoA. Reaction R04744.
Step 15: (S)-Hydroxydecanoyl-CoA <=> 3-Oxodecanoyl-CoA. Reaction R04743.
Step 16: 3-Oxodecanoyl-CoA <=> Octanoyl-CoA + Acetyl-CoA. Octanoyl-CoA + Acetyl-CoA <=> CoA + 3-Oxodecanoyl-CoA (R03778, EC 2.3.1.16). Catalysed by acetyl-CoA acyltransferase: EAO79_02330, EAO79_13575.
Step 17: Octanoyl-CoA => trans-Oct-2-enoyl-CoA. Octanoyl-CoA + FAD <=> trans-Oct-2-enoyl-CoA + FADH2 (R03777, EC 1.3.3.6). Catalysed by acyl-CoA oxidase: EAO79_08460.
Step 18: trans-Oct-2-enoyl-CoA <=> (S)-3-Hydroxyoctanoyl-CoA. Reaction R04746.
Step 19: (S)-3-Hydroxyoctanoyl-CoA <=> 3-Oxooctanoyl-CoA. Reaction R04745.
Step 20: 3-Oxooctanoyl-CoA <=> Hexanoyl-CoA + Acetyl-CoA. Hexanoyl-CoA + Acetyl-CoA <=> CoA + 3-Oxooctanoyl-CoA (R04747, EC 2.3.1.16). Catalysed by acetyl-CoA acyltransferase: EAO79_02330, EAO79_13575.
Step 21: Hexanoyl-CoA => trans-Hex-2-enoyl-CoA. Hexanoyl-CoA + FAD <=> trans-Hex-2-enoyl-CoA + FADH2 (R04751, EC 1.3.3.6). Catalysed by acyl-CoA oxidase: EAO79_08460.
Step 22: trans-Hex-2-enoyl-CoA <=> (S)-Hydroxyhexanoyl-CoA. Reaction R04749.
Step 23: (S)-Hydroxyhexanoyl-CoA <=> 3-Oxohexanoyl-CoA. Reaction R04748.
Step 24: 3-Oxohexanoyl-CoA <=> Butanoyl-CoA + Acetyl-CoA. Acetyl-CoA + Butanoyl-CoA <=> CoA + 3-Oxohexanoyl-CoA (R01177, EC 2.3.1.16, 2.3.1.9). Catalysed by acetyl-CoA C-acetyltransferase: EAO79_04215, EAO79_05525; acetyl-CoA acyltransferase: EAO79_02330, EAO79_13575.
Step 25: Butanoyl-CoA => Crotonoyl-CoA. Butanoyl-CoA + FAD <=> FADH2 + Crotonoyl-CoA (R01175, EC 1.3.3.6). Catalysed by acyl-CoA oxidase: EAO79_08460.
Step 26: Crotonoyl-CoA <=> (S)-3-Hydroxybutanoyl-CoA. Reaction R03026.
Step 27: (S)-3-Hydroxybutanoyl-CoA <=> Acetoacetyl-CoA. Reaction R01975.
Step 28: Acetoacetyl-CoA <=> Acetyl-CoA. 2 Acetyl-CoA <=> CoA + Acetoacetyl-CoA (R00238, EC 2.3.1.16, 2.3.1.9). Catalysed by acetyl-CoA C-acetyltransferase: EAO79_04215, EAO79_05525; acetyl-CoA acyltransferase: EAO79_02330, EAO79_13575.

## Further reactions
Hexadecanoic acid <=> Palmitoyl-CoA. ATP + Hexadecanoic acid + CoA <=> AMP + Palmitoyl-CoA + Diphosphate (R01280, EC 6.2.1.3). Catalysed by long-chain-fatty-acid---CoA ligase: EAO79_05530, EAO79_12245, EAO79_14660, EAO79_15110.
Glutaryl-CoA => Crotonoyl-CoA. Glutaryl-CoA + FAD <=> FADH2 + Crotonoyl-CoA + CO2 (R02487, EC 1.3.8.6). Catalysed by glutaryl-CoA dehydrogenase: EAO79_16685.
Primary alcohol <=> Aldehyde. Primary alcohol + NAD+ <=> Aldehyde + NADH + H+ (R00623, EC 1.1.1.1). Catalysed by alcohol dehydrogenase, propanol-preferring: EAO79_05180, EAO79_07755.
Aldehyde <=> Fatty acid. Aldehyde + NAD+ + H2O <=> Fatty acid + NADH + H+ (R00631, EC 1.2.1.3). Catalysed by aldehyde dehydrogenase (NAD+): EAO79_10695, EAO79_15825.

## Modules complete in this genome
beta-Oxidation, acyl-CoA synthesis (M00086)
